Organism: Solanum lycopersicum

Ligands in cell-cell communication lists:
1. LOC101258317: listed by PlantPhoneDB; from orthologs

Receptor: K4CCJ2